# Nucleotide metabolism > deoxynucleotides > salvage pathway

Organism: Prasinoderma coloniale
Source: MapMan bin assignment (PLAZA 5.0)

Nucleotide metabolism > deoxynucleotides > salvage pathway > multisubstrate deoxyribonucleoside kinase (TK2) (2):
PRCOL_00005076, PRCOL_00007080

Nucleotide metabolism > deoxynucleotides > salvage pathway > thymidylate kinase (1):
- PRCOL_00002439

Nucleotide metabolism > deoxynucleotides > salvage pathway > nucleoside diphosphate kinase (1):
PRCOL_00002559

Identifier: 6.3.2
Parent bin: Nucleotide metabolism > deoxynucleotides
Child terms with annotated genes: Nucleotide metabolism > deoxynucleotides > salvage pathway > multisubstrate deoxyribonucleoside kinase (TK2) (2); Nucleotide metabolism > deoxynucleotides > salvage pathway > thymidylate kinase (1); Nucleotide metabolism > deoxynucleotides > salvage pathway > nucleoside diphosphate kinase (1)
